MapMan bin: RNA biosynthesis (part 1 of 2)
Species: Secale cereale
Database: MapMan bin assignment (PLAZA 5.0)
Identifier: 15
Child terms with annotated genes: RNA biosynthesis > DNA-dependent RNA polymerase (Pol) complexes (57); RNA biosynthesis > RNA polymerase I-dependent transcription (15); RNA biosynthesis > RNA polymerase II-dependent transcription (256); RNA biosynthesis > RNA polymerase III-dependent transcription (37); RNA biosynthesis > transcriptional regulation (2257); RNA biosynthesis > organelle machinery (125)

RNA biosynthesis > DNA-dependent RNA polymerase (Pol) complexes (57):
- GWHGASIY012221
- GWHGASIY043436
- GWHGASIY028095
- GWHGASIY023901
- GWHGASIY001916
- GWHGASIY042817
- GWHGASIY016392
- GWHGASIY039999
- GWHGASIY012216
- GWHGASIY033016
- GWHGASIY035234
- GWHGASIY001497
- GWHGASIY020950
- GWHGASIY016308
- GWHGASIY019005
- GWHGASIY001482
- GWHGASIY035930
- GWHGASIY003317
- GWHGASIY024883
- GWHGASIY042431
- GWHGASIY035229
- GWHGASIY009382
- GWHGASIY011716
- GWHGASIY021004
- GWHGASIY025365
- GWHGASIY037227
- GWHGASIY029575
- GWHGASIY025210
- GWHGASIY001375
- GWHGASIY031434
- GWHGASIY001372
- GWHGASIY009384
- GWHGASIY031081
- GWHGASIY003029
- GWHGASIY010533
- GWHGASIY009383
- GWHGASIY008872
- GWHGASIY035925
- GWHGASIY006527
- GWHGASIY033015
- GWHGASIY001501
- GWHGASIY035043
- GWHGASIY039344
- GWHGASIY026863
- GWHGASIY042782
- GWHGASIY032776
- GWHGASIY009377
- GWHGASIY006269
- GWHGASIY023273
- GWHGASIY042841
- GWHGASIY017518
- GWHGASIY001377
- GWHGASIY007311
- GWHGASIY039563
- GWHGASIY025641
- GWHGASIY025231
- GWHGASIY030283

RNA biosynthesis > RNA polymerase I-dependent transcription (15):
GWHGASIY034999, GWHGASIY028449, GWHGASIY035001, GWHGASIY031646, GWHGASIY035617, GWHGASIY028496, GWHGASIY028441, GWHGASIY040975, GWHGASIY019761, GWHGASIY003055, GWHGASIY037980, GWHGASIY020501, GWHGASIY003184, GWHGASIY019762, GWHGASIY014696

RNA biosynthesis > RNA polymerase II-dependent transcription (256):
GWHGASIY000103, GWHGASIY000176, GWHGASIY000762, GWHGASIY000774, GWHGASIY000779, GWHGASIY000827, GWHGASIY000880, GWHGASIY000982, GWHGASIY001021, GWHGASIY001092, GWHGASIY001277, GWHGASIY001279, GWHGASIY001416, GWHGASIY001417, GWHGASIY001454, GWHGASIY001514, GWHGASIY001591, GWHGASIY001680, GWHGASIY001706, GWHGASIY001723, GWHGASIY001727, GWHGASIY001732, GWHGASIY001784, GWHGASIY001787, GWHGASIY001992,
GWHGASIY002462, GWHGASIY002596, GWHGASIY002848, GWHGASIY002898, GWHGASIY003049, GWHGASIY003059, GWHGASIY003064, GWHGASIY003068, GWHGASIY003241, GWHGASIY003244, GWHGASIY003245, GWHGASIY003255, GWHGASIY003265, GWHGASIY003266, GWHGASIY003367, GWHGASIY003400, GWHGASIY003436, GWHGASIY003764, GWHGASIY003786, GWHGASIY003986, GWHGASIY004050, GWHGASIY004063, GWHGASIY004252, GWHGASIY005320, GWHGASIY005508,
GWHGASIY005650, GWHGASIY005654, GWHGASIY005813, GWHGASIY005929, GWHGASIY006470, GWHGASIY006741, GWHGASIY006818, GWHGASIY007007, GWHGASIY007014, GWHGASIY007051, GWHGASIY007279, GWHGASIY007360, GWHGASIY007725, GWHGASIY007771, GWHGASIY007855, GWHGASIY007856, GWHGASIY007909, GWHGASIY008056, GWHGASIY008118, GWHGASIY008266, GWHGASIY008308, GWHGASIY008405, GWHGASIY008416, GWHGASIY008502, GWHGASIY008821,
GWHGASIY009363, GWHGASIY009408, GWHGASIY009410, GWHGASIY009536, GWHGASIY009587, GWHGASIY009770, GWHGASIY009795, GWHGASIY010632, GWHGASIY010692, GWHGASIY010863, GWHGASIY010866, GWHGASIY010867, GWHGASIY011322, GWHGASIY011325, GWHGASIY011343, GWHGASIY011512, GWHGASIY011969, GWHGASIY011971, GWHGASIY012524, GWHGASIY012598, GWHGASIY012685, GWHGASIY013002, GWHGASIY013164, GWHGASIY013370, GWHGASIY013840,
GWHGASIY014062, GWHGASIY014720, GWHGASIY015243, GWHGASIY015352, GWHGASIY015448, GWHGASIY015625, GWHGASIY015674, GWHGASIY015738, GWHGASIY015745, GWHGASIY016128, GWHGASIY016131, GWHGASIY016638, GWHGASIY016718, GWHGASIY016903, GWHGASIY016904, GWHGASIY016905, GWHGASIY017103, GWHGASIY017107, GWHGASIY017170, GWHGASIY017184, GWHGASIY017277, GWHGASIY017325, GWHGASIY017764, GWHGASIY017993, GWHGASIY018116,
GWHGASIY018401, GWHGASIY018601, GWHGASIY018610, GWHGASIY018727, GWHGASIY018936, GWHGASIY019191, GWHGASIY019237, GWHGASIY019239, GWHGASIY019497, GWHGASIY019588, GWHGASIY019721, GWHGASIY019755, GWHGASIY019966, GWHGASIY020171, GWHGASIY021032, GWHGASIY021102, GWHGASIY021139, GWHGASIY021303, GWHGASIY021917, GWHGASIY021924, GWHGASIY022065, GWHGASIY022095, GWHGASIY022223, GWHGASIY022533, GWHGASIY023443,
GWHGASIY023570, GWHGASIY023577, GWHGASIY023579, GWHGASIY023582, GWHGASIY024323, GWHGASIY024324, GWHGASIY024378, GWHGASIY024571, GWHGASIY024616, GWHGASIY024733, GWHGASIY024781, GWHGASIY024961, GWHGASIY025509, GWHGASIY025771, GWHGASIY025813, GWHGASIY025818, GWHGASIY025833, GWHGASIY025929, GWHGASIY026126, GWHGASIY026140, GWHGASIY026251, GWHGASIY026303, GWHGASIY026928, GWHGASIY026979, GWHGASIY026982,
GWHGASIY027006, GWHGASIY027117, GWHGASIY027232, GWHGASIY027407, GWHGASIY027478, GWHGASIY027558, GWHGASIY027954, GWHGASIY028105, GWHGASIY028369, GWHGASIY028426, GWHGASIY028901, GWHGASIY028902, GWHGASIY029396, GWHGASIY029690, GWHGASIY029735, GWHGASIY030199, GWHGASIY030200, GWHGASIY030767, GWHGASIY031036, GWHGASIY031548, GWHGASIY031599, GWHGASIY031658, GWHGASIY031735, GWHGASIY031923, GWHGASIY032304,
GWHGASIY032414, GWHGASIY032673, GWHGASIY032817, GWHGASIY033031, GWHGASIY033246, GWHGASIY033378, GWHGASIY033736, GWHGASIY033869, GWHGASIY034212, GWHGASIY034216, GWHGASIY034619, GWHGASIY035015, GWHGASIY035050, GWHGASIY035112, GWHGASIY035241, GWHGASIY035267, GWHGASIY035292, GWHGASIY035384, GWHGASIY035389, GWHGASIY035649, GWHGASIY035665, GWHGASIY035865, GWHGASIY035873, GWHGASIY035875, GWHGASIY036227,
GWHGASIY036395, GWHGASIY036397, GWHGASIY036399, GWHGASIY036473, GWHGASIY036664, GWHGASIY036822, GWHGASIY036827, GWHGASIY036899, GWHGASIY037686, GWHGASIY038014, GWHGASIY038396, GWHGASIY038644, GWHGASIY038903, GWHGASIY039200, GWHGASIY039231, GWHGASIY039443, GWHGASIY039921, GWHGASIY040027, GWHGASIY040588, GWHGASIY040850, GWHGASIY041088, GWHGASIY041097, GWHGASIY041449, GWHGASIY041517, GWHGASIY042048,
GWHGASIY042527, GWHGASIY043089, GWHGASIY043357, GWHGASIY043362, GWHGASIY043752, GWHGASIY043878

RNA biosynthesis > RNA polymerase III-dependent transcription (37):
GWHGASIY000529 GWHGASIY000619 GWHGASIY000790 GWHGASIY001340 GWHGASIY001727 GWHGASIY001732 GWHGASIY003127 GWHGASIY004097 GWHGASIY004996 GWHGASIY005023 GWHGASIY005439 GWHGASIY007363 GWHGASIY009778 GWHGASIY013062 GWHGASIY013677 GWHGASIY013880 GWHGASIY015759 GWHGASIY017029 GWHGASIY018116 GWHGASIY018642 GWHGASIY023241 GWHGASIY025833 GWHGASIY026336 GWHGASIY026342 GWHGASIY028233
GWHGASIY031818 GWHGASIY032239 GWHGASIY033449 GWHGASIY033476 GWHGASIY033670 GWHGASIY034244 GWHGASIY034248 GWHGASIY034418 GWHGASIY034550 GWHGASIY034555 GWHGASIY039766 GWHGASIY041523

RNA biosynthesis > transcriptional regulation (2257):
GWHGASIY000059 GWHGASIY000159 GWHGASIY000275 GWHGASIY000343 GWHGASIY000347 GWHGASIY000349 GWHGASIY000352 GWHGASIY000410 GWHGASIY000411 GWHGASIY000412 GWHGASIY000424 GWHGASIY000427 GWHGASIY000432 GWHGASIY000439 GWHGASIY000442 GWHGASIY000446 GWHGASIY000463 GWHGASIY000533 GWHGASIY000535 GWHGASIY000556 GWHGASIY000631 GWHGASIY000656 GWHGASIY000679 GWHGASIY000681 GWHGASIY000695
GWHGASIY000724 GWHGASIY000742 GWHGASIY000747 GWHGASIY000763 GWHGASIY000764 GWHGASIY000771 GWHGASIY000856 GWHGASIY000867 GWHGASIY000894 GWHGASIY000909 GWHGASIY000955 GWHGASIY000960 GWHGASIY000963 GWHGASIY000966 GWHGASIY000981 GWHGASIY000997 GWHGASIY001027 GWHGASIY001069 GWHGASIY001094 GWHGASIY001138 GWHGASIY001139 GWHGASIY001143 GWHGASIY001144 GWHGASIY001183 GWHGASIY001249
GWHGASIY001281 GWHGASIY001296 GWHGASIY001319 GWHGASIY001320 GWHGASIY001342 GWHGASIY001348 GWHGASIY001349 GWHGASIY001404 GWHGASIY001420 GWHGASIY001423 GWHGASIY001443 GWHGASIY001451 GWHGASIY001469 GWHGASIY001473 GWHGASIY001620 GWHGASIY001646 GWHGASIY001660 GWHGASIY001666 GWHGASIY001709 GWHGASIY001747 GWHGASIY001809 GWHGASIY001831 GWHGASIY001833 GWHGASIY001843 GWHGASIY001845
GWHGASIY001846 GWHGASIY001984 GWHGASIY001986 GWHGASIY002001 GWHGASIY002014 GWHGASIY002108 GWHGASIY002112 GWHGASIY002125 GWHGASIY002152 GWHGASIY002184 GWHGASIY002189 GWHGASIY002309 GWHGASIY002328 GWHGASIY002335 GWHGASIY002346 GWHGASIY002350 GWHGASIY002351 GWHGASIY002364 GWHGASIY002374 GWHGASIY002396 GWHGASIY002401 GWHGASIY002405 GWHGASIY002415 GWHGASIY002425 GWHGASIY002480
GWHGASIY002484 GWHGASIY002490 GWHGASIY002498 GWHGASIY002553 GWHGASIY002556 GWHGASIY002561 GWHGASIY002592 GWHGASIY002620 GWHGASIY002649 GWHGASIY002651 GWHGASIY002666 GWHGASIY002667 GWHGASIY002671 GWHGASIY002674 GWHGASIY002759 GWHGASIY002772 GWHGASIY002776 GWHGASIY002780 GWHGASIY002845 GWHGASIY002847 GWHGASIY002875 GWHGASIY002878 GWHGASIY002879 GWHGASIY002885 GWHGASIY002888
GWHGASIY002891 GWHGASIY002900 GWHGASIY002906 GWHGASIY002928 GWHGASIY002931 GWHGASIY002933 GWHGASIY002938 GWHGASIY002998 GWHGASIY003051 GWHGASIY003062 GWHGASIY003063 GWHGASIY003069 GWHGASIY003160 GWHGASIY003173 GWHGASIY003193 GWHGASIY003194 GWHGASIY003195 GWHGASIY003218 GWHGASIY003235 GWHGASIY003248 GWHGASIY003287 GWHGASIY003330 GWHGASIY003341 GWHGASIY003366 GWHGASIY003404
GWHGASIY003420 GWHGASIY003443 GWHGASIY003450 GWHGASIY003457 GWHGASIY003468 GWHGASIY003474 GWHGASIY003524 GWHGASIY003572 GWHGASIY003587 GWHGASIY003588 GWHGASIY003603 GWHGASIY003610 GWHGASIY003611 GWHGASIY003613 GWHGASIY003619 GWHGASIY003620 GWHGASIY003621 GWHGASIY003622 GWHGASIY003648 GWHGASIY003657 GWHGASIY003673 GWHGASIY003723 GWHGASIY003728 GWHGASIY003734 GWHGASIY003739
GWHGASIY003774 GWHGASIY003798 GWHGASIY003836 GWHGASIY003876 GWHGASIY003891 GWHGASIY003895 GWHGASIY003896 GWHGASIY003898 GWHGASIY003905 GWHGASIY003906 GWHGASIY003907 GWHGASIY003918 GWHGASIY003919 GWHGASIY003943 GWHGASIY003961 GWHGASIY003978 GWHGASIY003988 GWHGASIY004011 GWHGASIY004024 GWHGASIY004034 GWHGASIY004088 GWHGASIY004094 GWHGASIY004095 GWHGASIY004156 GWHGASIY004192
GWHGASIY004193 GWHGASIY004194 GWHGASIY004259 GWHGASIY004279 GWHGASIY004288 GWHGASIY004298 GWHGASIY004317 GWHGASIY004328 GWHGASIY004329 GWHGASIY004340 GWHGASIY004342 GWHGASIY004357 GWHGASIY004359 GWHGASIY004377 GWHGASIY004378 GWHGASIY004382 GWHGASIY004385 GWHGASIY004386 GWHGASIY004403 GWHGASIY004415 GWHGASIY004488 GWHGASIY004504 GWHGASIY004521 GWHGASIY004539 GWHGASIY004540
GWHGASIY004560 GWHGASIY004562 GWHGASIY004566 GWHGASIY004590 GWHGASIY004619 GWHGASIY004620 GWHGASIY004621 GWHGASIY004622 GWHGASIY004634 GWHGASIY004635 GWHGASIY004705 GWHGASIY004716 GWHGASIY004777 GWHGASIY004798 GWHGASIY004810 GWHGASIY004829 GWHGASIY004834 GWHGASIY004836 GWHGASIY004837 GWHGASIY004839 GWHGASIY004919 GWHGASIY004973 GWHGASIY004977 GWHGASIY004980 GWHGASIY004997
GWHGASIY005000 GWHGASIY005036 GWHGASIY005063 GWHGASIY005076 GWHGASIY005103 GWHGASIY005123 GWHGASIY005176 GWHGASIY005178 GWHGASIY005212 GWHGASIY005259 GWHGASIY005265 GWHGASIY005268 GWHGASIY005269 GWHGASIY005270 GWHGASIY005271 GWHGASIY005281 GWHGASIY005283 GWHGASIY005286 GWHGASIY005300 GWHGASIY005310 GWHGASIY005321 GWHGASIY005331 GWHGASIY005360 GWHGASIY005368 GWHGASIY005397
GWHGASIY005452 GWHGASIY005454 GWHGASIY005472 GWHGASIY005509 GWHGASIY005510 GWHGASIY005546 GWHGASIY005612 GWHGASIY005674 GWHGASIY005685 GWHGASIY005700 GWHGASIY005722 GWHGASIY005750 GWHGASIY005755 GWHGASIY005756 GWHGASIY005794 GWHGASIY005857 GWHGASIY005886 GWHGASIY005934 GWHGASIY005935 GWHGASIY006078 GWHGASIY006093 GWHGASIY006183 GWHGASIY006192 GWHGASIY006193 GWHGASIY006212
GWHGASIY006213 GWHGASIY006214 GWHGASIY006274 GWHGASIY006336 GWHGASIY006344 GWHGASIY006351 GWHGASIY006378 GWHGASIY006385 GWHGASIY006408 GWHGASIY006416 GWHGASIY006422 GWHGASIY006425 GWHGASIY006426 GWHGASIY006427 GWHGASIY006428 GWHGASIY006429 GWHGASIY006430 GWHGASIY006431 GWHGASIY006432 GWHGASIY006433 GWHGASIY006434 GWHGASIY006439 GWHGASIY006440 GWHGASIY006443 GWHGASIY006464
GWHGASIY006478 GWHGASIY006482 GWHGASIY006483 GWHGASIY006484 GWHGASIY006490 GWHGASIY006513 GWHGASIY006602 GWHGASIY006607 GWHGASIY006656 GWHGASIY006677 GWHGASIY006679 GWHGASIY006687 GWHGASIY006697 GWHGASIY006752 GWHGASIY006791 GWHGASIY006863 GWHGASIY006921 GWHGASIY006961 GWHGASIY006970 GWHGASIY006973 GWHGASIY006987 GWHGASIY006989 GWHGASIY007032 GWHGASIY007043 GWHGASIY007058
GWHGASIY007079 GWHGASIY007082 GWHGASIY007148 GWHGASIY007149 GWHGASIY007153 GWHGASIY007208 GWHGASIY007213 GWHGASIY007231 GWHGASIY007248 GWHGASIY007250 GWHGASIY007253 GWHGASIY007283 GWHGASIY007335 GWHGASIY007374 GWHGASIY007386 GWHGASIY007395 GWHGASIY007414 GWHGASIY007470 GWHGASIY007484 GWHGASIY007496 GWHGASIY007514 GWHGASIY007522 GWHGASIY007525 GWHGASIY007527 GWHGASIY007528
GWHGASIY007546 GWHGASIY007549 GWHGASIY007579 GWHGASIY007587 GWHGASIY007588 GWHGASIY007598 GWHGASIY007599 GWHGASIY007631 GWHGASIY007696 GWHGASIY007697 GWHGASIY007698 GWHGASIY007699 GWHGASIY007706 GWHGASIY007707 GWHGASIY007708 GWHGASIY007720 GWHGASIY007749 GWHGASIY007754 GWHGASIY007774 GWHGASIY007776 GWHGASIY007797 GWHGASIY007822 GWHGASIY007845 GWHGASIY007879 GWHGASIY007882
GWHGASIY007897 GWHGASIY007912 GWHGASIY008012 GWHGASIY008044 GWHGASIY008070 GWHGASIY008091 GWHGASIY008119 GWHGASIY008190 GWHGASIY008225 GWHGASIY008227 GWHGASIY008293 GWHGASIY008322 GWHGASIY008340 GWHGASIY008342 GWHGASIY008365 GWHGASIY008393 GWHGASIY008401 GWHGASIY008411 GWHGASIY008455 GWHGASIY008457 GWHGASIY008466 GWHGASIY008480 GWHGASIY008499 GWHGASIY008529 GWHGASIY008530
GWHGASIY008531 GWHGASIY008561 GWHGASIY008613 GWHGASIY008636 GWHGASIY008670 GWHGASIY008684 GWHGASIY008693 GWHGASIY008700 GWHGASIY008713 GWHGASIY008720 GWHGASIY008808 GWHGASIY008810 GWHGASIY008823 GWHGASIY008831 GWHGASIY008841 GWHGASIY008859 GWHGASIY008882 GWHGASIY008885 GWHGASIY008898 GWHGASIY008928 GWHGASIY008947 GWHGASIY008991 GWHGASIY009009 GWHGASIY009014 GWHGASIY009019
GWHGASIY009035 GWHGASIY009044 GWHGASIY009057 GWHGASIY009082 GWHGASIY009137 GWHGASIY009172 GWHGASIY009174 GWHGASIY009181 GWHGASIY009198 GWHGASIY009226 GWHGASIY009228 GWHGASIY009234 GWHGASIY009282 GWHGASIY009289 GWHGASIY009302 GWHGASIY009310 GWHGASIY009311 GWHGASIY009312 GWHGASIY009327 GWHGASIY009328 GWHGASIY009396 GWHGASIY009475 GWHGASIY009495 GWHGASIY009501 GWHGASIY009529
GWHGASIY009530 GWHGASIY009575 GWHGASIY009622 GWHGASIY009625 GWHGASIY009641 GWHGASIY009643 GWHGASIY009649 GWHGASIY009656 GWHGASIY009694 GWHGASIY009696 GWHGASIY009699 GWHGASIY009724 GWHGASIY009742 GWHGASIY009773 GWHGASIY009779 GWHGASIY009819 GWHGASIY009821 GWHGASIY009822 GWHGASIY009825 GWHGASIY009826 GWHGASIY009873 GWHGASIY009904 GWHGASIY009928 GWHGASIY009967 GWHGASIY009968
GWHGASIY009992 GWHGASIY010006 GWHGASIY010009 GWHGASIY010020 GWHGASIY010052 GWHGASIY010073 GWHGASIY010077 GWHGASIY010085 GWHGASIY010086 GWHGASIY010112 GWHGASIY010125 GWHGASIY010134 GWHGASIY010144 GWHGASIY010156 GWHGASIY010158 GWHGASIY010159 GWHGASIY010170 GWHGASIY010193 GWHGASIY010194 GWHGASIY010205 GWHGASIY010207 GWHGASIY010213 GWHGASIY010263 GWHGASIY010265 GWHGASIY010290
GWHGASIY010334 GWHGASIY010341 GWHGASIY010368 GWHGASIY010369 GWHGASIY010376 GWHGASIY010386 GWHGASIY010387 GWHGASIY010388 GWHGASIY010389 GWHGASIY010394 GWHGASIY010421 GWHGASIY010422 GWHGASIY010423 GWHGASIY010424 GWHGASIY010458 GWHGASIY010522 GWHGASIY010581 GWHGASIY010620 GWHGASIY010630 GWHGASIY010633 GWHGASIY010647 GWHGASIY010715 GWHGASIY010718 GWHGASIY010728 GWHGASIY010754
GWHGASIY010765 GWHGASIY010771 GWHGASIY010799 GWHGASIY010817 GWHGASIY010832 GWHGASIY010835 GWHGASIY010880 GWHGASIY010944 GWHGASIY010958 GWHGASIY011024 GWHGASIY011028 GWHGASIY011043 GWHGASIY011048 GWHGASIY011049 GWHGASIY011059 GWHGASIY011060 GWHGASIY011061 GWHGASIY011073 GWHGASIY011074 GWHGASIY011075 GWHGASIY011076 GWHGASIY011080 GWHGASIY011088 GWHGASIY011092 GWHGASIY011117
GWHGASIY011119 GWHGASIY011138 GWHGASIY011157 GWHGASIY011169 GWHGASIY011194 GWHGASIY011228 GWHGASIY011255 GWHGASIY011277 GWHGASIY011289 GWHGASIY011307 GWHGASIY011308 GWHGASIY011312 GWHGASIY011324 GWHGASIY011335 GWHGASIY011355 GWHGASIY011373 GWHGASIY011402 GWHGASIY011409 GWHGASIY011423 GWHGASIY011426 GWHGASIY011466 GWHGASIY011467 GWHGASIY011468 GWHGASIY011487 GWHGASIY011489
GWHGASIY011491 GWHGASIY011499 GWHGASIY011600 GWHGASIY011669 GWHGASIY011760 GWHGASIY011761 GWHGASIY011833 GWHGASIY011850 GWHGASIY011852 GWHGASIY011880 GWHGASIY011896 GWHGASIY011897 GWHGASIY011914 GWHGASIY011944 GWHGASIY011945 GWHGASIY012035 GWHGASIY012036 GWHGASIY012141 GWHGASIY012147 GWHGASIY012148 GWHGASIY012245 GWHGASIY012250 GWHGASIY012255 GWHGASIY012261 GWHGASIY012290
GWHGASIY012291 GWHGASIY012407 GWHGASIY012559 GWHGASIY012626 GWHGASIY012627 GWHGASIY012631 GWHGASIY012637 GWHGASIY012653 GWHGASIY012655 GWHGASIY012656 GWHGASIY012657 GWHGASIY012666 GWHGASIY012682 GWHGASIY012694 GWHGASIY012810 GWHGASIY012862 GWHGASIY012907 GWHGASIY013065 GWHGASIY013066 GWHGASIY013067 GWHGASIY013092 GWHGASIY013093 GWHGASIY013100 GWHGASIY013104 GWHGASIY013114
GWHGASIY013236 GWHGASIY013274 GWHGASIY013276 GWHGASIY013277 GWHGASIY013281 GWHGASIY013298 GWHGASIY013316 GWHGASIY013317 GWHGASIY013318 GWHGASIY013351 GWHGASIY013376 GWHGASIY013415 GWHGASIY013423 GWHGASIY013451 GWHGASIY013488 GWHGASIY013498 GWHGASIY013512 GWHGASIY013599 GWHGASIY013607 GWHGASIY013634 GWHGASIY013655 GWHGASIY013657 GWHGASIY013660 GWHGASIY013668 GWHGASIY013673
GWHGASIY013679 GWHGASIY013686 GWHGASIY013698 GWHGASIY013702 GWHGASIY013724 GWHGASIY013739 GWHGASIY013742 GWHGASIY013775 GWHGASIY013796 GWHGASIY013804 GWHGASIY013830 GWHGASIY013833 GWHGASIY013892 GWHGASIY013935 GWHGASIY013945 GWHGASIY013976 GWHGASIY013987 GWHGASIY013993 GWHGASIY013996 GWHGASIY013997 GWHGASIY013998 GWHGASIY014058 GWHGASIY014084 GWHGASIY014112 GWHGASIY014120
GWHGASIY014136 GWHGASIY014144 GWHGASIY014145 GWHGASIY014160 GWHGASIY014175 GWHGASIY014189 GWHGASIY014301 GWHGASIY014313 GWHGASIY014323 GWHGASIY014328 GWHGASIY014333 GWHGASIY014336 GWHGASIY014341 GWHGASIY014346 GWHGASIY014418 GWHGASIY014449 GWHGASIY014476 GWHGASIY014479 GWHGASIY014490 GWHGASIY014493 GWHGASIY014522 GWHGASIY014537 GWHGASIY014542 GWHGASIY014544 GWHGASIY014563
GWHGASIY014577 GWHGASIY014593 GWHGASIY014598 GWHGASIY014604 GWHGASIY014624 GWHGASIY014625 GWHGASIY014643 GWHGASIY014657 GWHGASIY014686 GWHGASIY014702 GWHGASIY014707 GWHGASIY014721 GWHGASIY014783 GWHGASIY014789 GWHGASIY014801 GWHGASIY014821 GWHGASIY014827 GWHGASIY014935 GWHGASIY014963 GWHGASIY014983 GWHGASIY014987 GWHGASIY014990 GWHGASIY014996 GWHGASIY014998 GWHGASIY015035
GWHGASIY015040 GWHGASIY015052 GWHGASIY015116 GWHGASIY015137 GWHGASIY015138 GWHGASIY015160 GWHGASIY015201 GWHGASIY015233 GWHGASIY015235 GWHGASIY015236 GWHGASIY015238 GWHGASIY015315 GWHGASIY015319 GWHGASIY015328 GWHGASIY015340 GWHGASIY015345 GWHGASIY015353 GWHGASIY015389 GWHGASIY015394 GWHGASIY015425 GWHGASIY015426 GWHGASIY015427 GWHGASIY015428 GWHGASIY015429 GWHGASIY015430
GWHGASIY015431 GWHGASIY015490 GWHGASIY015513 GWHGASIY015542 GWHGASIY015546 GWHGASIY015566 GWHGASIY015578 GWHGASIY015583 GWHGASIY015591 GWHGASIY015592 GWHGASIY015623 GWHGASIY015653 GWHGASIY015662 GWHGASIY015714 GWHGASIY015750 GWHGASIY015760 GWHGASIY015770 GWHGASIY015778 GWHGASIY015788 GWHGASIY015802 GWHGASIY015815 GWHGASIY015867 GWHGASIY015871 GWHGASIY015872 GWHGASIY015875
GWHGASIY015882 GWHGASIY015889 GWHGASIY015915 GWHGASIY015945 GWHGASIY015948 GWHGASIY015981 GWHGASIY015987 GWHGASIY015998 GWHGASIY016016 GWHGASIY016024 GWHGASIY016025 GWHGASIY016028 GWHGASIY016053 GWHGASIY016083 GWHGASIY016130 GWHGASIY016148 GWHGASIY016192 GWHGASIY016223 GWHGASIY016225 GWHGASIY016258 GWHGASIY016259 GWHGASIY016281 GWHGASIY016315 GWHGASIY016330 GWHGASIY016362
GWHGASIY016382 GWHGASIY016390 GWHGASIY016400 GWHGASIY016401 GWHGASIY016403 GWHGASIY016404 GWHGASIY016405 GWHGASIY016406 GWHGASIY016419 GWHGASIY016426 GWHGASIY016436 GWHGASIY016454 GWHGASIY016475 GWHGASIY016504 GWHGASIY016510 GWHGASIY016520 GWHGASIY016549 GWHGASIY016552 GWHGASIY016576 GWHGASIY016577 GWHGASIY016579 GWHGASIY016602 GWHGASIY016610 GWHGASIY016614 GWHGASIY016620
GWHGASIY016645 GWHGASIY016656 GWHGASIY016694 GWHGASIY016701 GWHGASIY016705 GWHGASIY016735 GWHGASIY016739 GWHGASIY016740 GWHGASIY016743 GWHGASIY016751 GWHGASIY016773 GWHGASIY016774 GWHGASIY016779 GWHGASIY016780 GWHGASIY016792 GWHGASIY016799 GWHGASIY016806 GWHGASIY016809 GWHGASIY016820 GWHGASIY016840 GWHGASIY016863 GWHGASIY016889 GWHGASIY016901 GWHGASIY016922 GWHGASIY016932
GWHGASIY016933 GWHGASIY016936 GWHGASIY016952 GWHGASIY016958 GWHGASIY016963 GWHGASIY017026 GWHGASIY017036 GWHGASIY017048 GWHGASIY017062 GWHGASIY017068 GWHGASIY017084 GWHGASIY017122 GWHGASIY017187 GWHGASIY017220 GWHGASIY017235 GWHGASIY017306 GWHGASIY017333 GWHGASIY017339 GWHGASIY017347 GWHGASIY017358 GWHGASIY017398 GWHGASIY017404 GWHGASIY017451 GWHGASIY017485 GWHGASIY017512
GWHGASIY017513 GWHGASIY017532 GWHGASIY017533 GWHGASIY017534 GWHGASIY017535 GWHGASIY017649 GWHGASIY017696 GWHGASIY017705 GWHGASIY017716 GWHGASIY017718 GWHGASIY017719 GWHGASIY017720 GWHGASIY017734 GWHGASIY017762 GWHGASIY017770 GWHGASIY017779 GWHGASIY017786 GWHGASIY017836 GWHGASIY017849 GWHGASIY017875 GWHGASIY017894 GWHGASIY017895 GWHGASIY017900 GWHGASIY017910 GWHGASIY017917
GWHGASIY017939 GWHGASIY017952 GWHGASIY017964 GWHGASIY018009 GWHGASIY018016 GWHGASIY018022 GWHGASIY018028 GWHGASIY018033 GWHGASIY018034 GWHGASIY018035 GWHGASIY018042 GWHGASIY018043 GWHGASIY018044 GWHGASIY018115 GWHGASIY018120 GWHGASIY018128 GWHGASIY018141 GWHGASIY018142 GWHGASIY018163 GWHGASIY018173 GWHGASIY018228 GWHGASIY018233 GWHGASIY018332 GWHGASIY018340 GWHGASIY018341
GWHGASIY018343 GWHGASIY018348 GWHGASIY018367 GWHGASIY018417 GWHGASIY018419 GWHGASIY018423 GWHGASIY018444 GWHGASIY018472 GWHGASIY018494 GWHGASIY018507 GWHGASIY018517 GWHGASIY018523 GWHGASIY018554 GWHGASIY018558 GWHGASIY018573 GWHGASIY018613 GWHGASIY018616 GWHGASIY018623 GWHGASIY018652 GWHGASIY018653 GWHGASIY018709 GWHGASIY018750 GWHGASIY018754 GWHGASIY018756 GWHGASIY018767
GWHGASIY018791 GWHGASIY018803 GWHGASIY018804 GWHGASIY018812 GWHGASIY018864 GWHGASIY018868 GWHGASIY018899 GWHGASIY018904 GWHGASIY018912 GWHGASIY018924 GWHGASIY018926 GWHGASIY018928 GWHGASIY018934 GWHGASIY018944 GWHGASIY018948 GWHGASIY018950 GWHGASIY019001 GWHGASIY019004 GWHGASIY019006 GWHGASIY019007 GWHGASIY019010 GWHGASIY019069 GWHGASIY019071 GWHGASIY019121 GWHGASIY019130
